Organism: Candidatus Koribacter versatilis Ellin345, genome GCF_000014005.1 (Acidobacteriota); 4 of 7 orthologous groups of one pathway present.

- Dcd, dCTP deaminase (COG0717; EC 3.5.4.13): ACID345_RS06100 (WP_011521991.1, 184 aa)
- Dut, dUTP pyrophosphatase (dUTPase) (COG0756; EC 3.6.1.23): ACID345_RS10170 (WP_011522781.1, 138 aa)
- ThyX, Thymidylate synthase, FAD-dependent (COG1351; EC 2.1.1.148): ACID345_RS23370 (WP_148210240.1, 523 aa)
- Tmk, Thymidylate kinase (COG0125; EC 2.7.4.9): ACID345_RS16665 (WP_011524027.1, 217 aa), ACID345_RS19810 (WP_011524624.1, 228 aa), ACID345_RS23995 (WP_011525412.1, 235 aa)
Not found in this genome: NrdD (COG1328), Dut2 (COG4508), ThyA (COG0207)

Pathway or system: Thymidylate biosynthesis.
